# Nicotinate and nicotinamide metabolism - Oceaniferula spumae
KEGG pathway osu00760
Organism: Oceaniferula spumae (Prokaryotes > Bacteria > Verrucomicrobiota > Oceaniferula)
Derived from the reference map by orthology, which does not show that the pathway is active here.
Class: Metabolism > Metabolism of cofactors and vitamins

## NAD biosynthesis, aspartate => quinolinate => NAD (module M00115, complete in this genome)
(1) L-Aspartate => Iminoaspartate. L-Aspartate + Oxygen <=> Iminoaspartate + Hydrogen peroxide (R00481, EC 1.4.3.16). Catalysed by L-aspartate oxidase: nadB (NT6N_34240).
(2) Iminoaspartate => Quinolinate. Quinolinate + 2 H2O + Orthophosphate <=> Iminoaspartate + Glycerone phosphate (R04292, EC 2.5.1.72). Catalysed by quinolinate synthase: nadA (NT6N_11790).
(3) Quinolinate => Nicotinate D-ribonucleotide. Nicotinate D-ribonucleotide + Diphosphate + CO2 <=> Quinolinate + 5-Phospho-alpha-D-ribose 1-diphosphate (R03348, EC 2.4.2.19). Catalysed by nicotinate-nucleotide pyrophosphorylase (carboxylating): NT6N_08840.
(4) Nicotinate D-ribonucleotide <=> Deamino-NAD+. ATP + Nicotinate D-ribonucleotide <=> Diphosphate + Deamino-NAD+ (R03005, EC 2.7.7.18). Catalysed by nicotinate-nucleotide adenylyltransferase: nadD (NT6N_00920).
(5) Deamino-NAD+ => NAD+. ATP + Deamino-NAD+ + L-Glutamine + H2O <=> AMP + Diphosphate + NAD+ + L-Glutamate (R00257, EC 6.3.5.1). Catalysed by NAD+ synthase (glutamine-hydrolysing): nadE (NT6N_03330).

## Further reactions
- Succinate semialdehyde => Succinate. Succinate semialdehyde + NAD+ + H2O <=> Succinate + NADH + H+ (R00713, EC 1.2.1.16). Catalysed by succinate-semialdehyde dehydrogenase / glutarate-semialdehyde dehydrogenase: gabD (NT6N_26200).
- Succinate semialdehyde => Succinate. Succinate semialdehyde + NADP+ + H2O <=> Succinate + NADPH + H+ (R00714, EC 1.2.1.16, 1.2.1.79). Catalysed by succinate-semialdehyde dehydrogenase / glutarate-semialdehyde dehydrogenase: gabD.
- Nicotinate D-ribonucleotide => Nicotinate D-ribonucleoside. Nicotinate D-ribonucleotide + H2O <=> Nicotinate D-ribonucleoside + Orthophosphate (R03346, EC 3.1.3.5). Catalysed by 5'-nucleotidase: nagD (NT6N_06170).
- Nicotinate D-ribonucleoside <=> Nicotinate. Nicotinate D-ribonucleoside + Orthophosphate <=> Nicotinate + alpha-D-Ribose 1-phosphate + H+ (R02295, EC 2.4.2.1). Catalysed by purine-nucleoside phosphorylase: deoD (NT6N_39740).
- Deamino-NAD+ => Nicotinate D-ribonucleotide. Deamino-NAD+ + H2O <=> AMP + Nicotinate D-ribonucleotide (R03004, EC 3.6.1.9). Catalysed by nucleoside triphosphate diphosphatase: NT6N_34710.
- NAD+ => Nicotinamide D-ribonucleotide. NAD+ + H2O <=> AMP + Nicotinamide D-ribonucleotide (R00103, EC 3.6.1.9). Catalysed by nucleoside triphosphate diphosphatase: NT6N_34710.
- Nicotinamide D-ribonucleotide <=> NAD+. ATP + Nicotinamide D-ribonucleotide <=> Diphosphate + NAD+ (R00137, EC 2.7.7.18). Catalysed by nicotinate-nucleotide adenylyltransferase: nadD.
- NAD+ => NADP+. ATP + NAD+ <=> ADP + NADP+ (R00104, EC 2.7.1.23). Catalysed by NAD+ kinase: nadK (NT6N_10620).
- NAD+ => Nicotinamide. NAD+ + Histone N6-acetyl-L-lysine + H2O <=> Nicotinamide + Histone-L-lysine + O-Acetyl-ADP-ribose + H+ (R10633, EC 2.3.1.286). Catalysed by NAD-dependent protein deacetylase/lipoamidase: cobB (NT6N_06010).
- NAD+ => Nicotinamide. NAD+ + Protein N6-acetyl-L-lysine + H2O <=> Nicotinamide + Protein lysine + O-Acetyl-ADP-ribose + H+ (R10634, EC 2.3.1.286). Catalysed by NAD-dependent protein deacetylase/lipoamidase: cobB.
- Nicotinamide D-ribonucleotide => Nicotinamide-beta-riboside. Nicotinamide D-ribonucleotide + H2O <=> Nicotinamide-beta-riboside + Orthophosphate (R02323, EC 3.1.3.5). Catalysed by 5'-nucleotidase: nagD.
- Nicotinamide-beta-riboside <=> Nicotinamide. Nicotinamide-beta-riboside + Orthophosphate <=> Nicotinamide + alpha-D-Ribose 1-phosphate (R02294, EC 2.4.2.1). Catalysed by purine-nucleoside phosphorylase: deoD.

## Modules complete in this genome
- NAD biosynthesis, aspartate => quinolinate => NAD (M00115)
